Roseitalea-porphyridii (paromita98/RECONSTRUCTION-OF-GENOME-SCALE-METABOLIC-MODEL): L-citrulline biosynthesis
Organism: Roseitalea porphyridii
12 reactions and 7 genes.

1. L-Glutamine amidohydrolase, EC 3.5.1.38, 3.5.1.2
   H2O + L-Glutamine => NH3 + L-Glutamate  (cytosol)
   Genes: NZ_CP036532_1_2119363_2120013

2. ATP:L-glutamate 5-phosphotransferase, EC 2.7.2.11
   ATP + L-Glutamate <=> ADP + L-Glutamyl 5-phosphate  (cytosol)
   Genes: NZ_CP036532_1_3370151_3371308

3. L-glutamate-5-semialdehyde:NADP+ 5-oxidoreductase (phosphorylating), EC 1.2.1.41
   H+ + NADPH + L-Glutamyl 5-phosphate => Phosphate + NADP + L-Glutamate5-semialdehyde  (cytosol)
   Genes: NZ_CP036532_1_3371356_3372606

4. L-Ornithine:2-oxo-acid aminotransferase, EC 2.6.1.13
   2-Oxoglutarate + Ornithine <=> L-Glutamate + L-Glutamate5-semialdehyde  (cytosol)

5. L-glutamate 5-semialdehyde dehydratase (spontaneous)
   L-Glutamate5-semialdehyde => H2O + H+ + 1-Pyrroline-5-carboxylate  (cytosol)

6. L-Arginine amidinohydrolase, EC 3.5.3.1
   H2O + L-Arginine => Urea + Ornithine  (cytosol)

7. L-ornithine:2-oxoglutarate aminotransferase, EC 2.6.1.13
   2-Oxoglutarate + Ornithine => H2O + H+ + L-Glutamate + 3,4-Dihydro-2H-Pyrrole-2-carboxylate  (cytosol)

8. Carbamoyl-phosphate:L-ornithine carbamoyltransferase, EC 2.1.3.3
   Carbamoylphosphate + Ornithine => Phosphate + H+ + Citrulline  (cytosol)

9. D-Glutamine amidohydrolase, EC 3.5.1.38, 3.5.1.2
   H2O + D-Glutamine => NH3 + D-Glutamate  (cytosol)
   Genes: NZ_CP036532_1_2119363_2120013

10. (S)-4-Amino-5-oxopentanoate:NADP+ 5-oxidoreductase, EC 1.2.1.41
   NADPH + L-Glutamyl 1-phosphate => Phosphate + NADP + L-Glutamate1-semialdehyde  (cytosol)
   Genes: NZ_CP036532_1_3371356_3372606

11. L-erythro-4-Hydroxyglutamate:NAD+ oxidoreductase, EC 1.2.1.88, 1.5.1.12
   2 H+ + NADH + 4-Hydroxy-L-glutamate <=> H2O + NAD + L-4-Hydroxyglutamatesemialdehyde  (cytosol)
   Genes: NZ_CP036532_1_2038273_2039709 or NZ_CP036532_1_2453856_2455208 or NZ_CP036532_1_3283718_3282306 or NZ_CP036532_1_674088_675506

12. proline oxidase, EC 1.5.1.2
   L-Proline + Ubiquinone-8 => H+ + 1-Pyrroline-5-carboxylate + Ubiquinol-8  (cytosol)

Genes: NZ_CP036532_1_3370151_3371308, NZ_CP036532_1_2119363_2120013, NZ_CP036532_1_3371356_3372606, NZ_CP036532_1_2038273_2039709, NZ_CP036532_1_2453856_2455208, NZ_CP036532_1_3283718_3282306, NZ_CP036532_1_674088_675506